One subsystem of EMBL GEMs Paenibacillus darwinianus Br, a genome-scale metabolic model of Paenibacillus darwinianus Br: 83 reactions and 27 genes.
The model file names no subsystems; reactions are grouped by the subsystem or pathway that their identifiers have in BiGG, VMH, KEGG or MetaCyc, so a group may be only a fragment of its pathway.

reaction | equation | compartment | EC | gene rule | PMID
1,2 diacylglycerol transport via flipping (periplasm to cytoplasm, n-C12:0) | 1,2-Diacyl-sn-glycerol (didodecanoyl, n-C12:0) [periplasm] -> 1,2-Diacyl-sn-glycerol (didodecanoyl, n-C12:0) [cytosol] | several | - | - | -
1,2 diacylglycerol transport via flipping (periplasm to cytoplasm, n-C14:0) | 1,2-Diacyl-sn-glycerol (ditetradecanoyl, n-C14:0) [periplasm] -> 1,2-Diacyl-sn-glycerol (ditetradecanoyl, n-C14:0) [cytosol] | several | - | - | -
1,2 diacylglycerol transport via flipping (periplasm to cytoplasm, n-C14:1) | 1,2-Diacyl-sn-glycerol (ditetradec-7-enoyl, n-C14:1) [periplasm] -> 1,2-Diacyl-sn-glycerol (ditetradec-7-enoyl, n-C14:1) [cytosol] | several | - | - | -
1,2 diacylglycerol transport via flipping (periplasm to cytoplasm, n-C16:0) | 1,2-Diacyl-sn-glycerol (dihexadecanoyl, n-C16:0) [periplasm] -> 1,2-Diacyl-sn-glycerol (dihexadecanoyl, n-C16:0) [cytosol] | several | - | - | -
1,2 diacylglycerol transport via flipping (periplasm to cytoplasm, n-C16:1) | 1,2-Diacyl-sn-glycerol (dihexadec-9-enoyl, n-C16:1) [periplasm] -> 1,2-Diacyl-sn-glycerol (dihexadec-9-enoyl, n-C16:1) [cytosol] | several | - | - | -
1,2 diacylglycerol transport via flipping (periplasm to cytoplasm, n-C18:1) | 1,2-Diacyl-sn-glycerol (dioctadec-11-enoyl, n-C18:1) [periplasm] -> 1,2-Diacyl-sn-glycerol (dioctadec-11-enoyl, n-C18:1) [cytosol] | several | - | - | -
2-Acyl-sn-glycero-3-phosphatidate (n-C16:0) transporter via facilitated diffusion (periplasm) | 2-hexadecanoyl-sn-glycerol 3-phosphate [periplasm] -> 2-hexadecanoyl-sn-glycerol 3-phosphate [cytosol] | several | - | - | -
2-Acyl-sn-glycero-3-phosphoethanolamine (n-C12:0) transporter via facilitated diffusion (periplasm) | 2-Acyl-sn-glycero-3-phosphoethanolamine (n-C12:0) [periplasm] -> 2-Acyl-sn-glycero-3-phosphoethanolamine (n-C12:0) [cytosol] | several | - | - | -
2-Acyl-sn-glycero-3-phosphoethanolamine (n-C14:0) transporter via facilitated diffusion (periplasm) | 2-Acyl-sn-glycero-3-phosphoethanolamine (n-C14:0) [periplasm] -> 2-Acyl-sn-glycero-3-phosphoethanolamine (n-C14:0) [cytosol] | several | - | - | -
2-Acyl-sn-glycero-3-phosphoethanolamine (n-C16:0) transporter via facilitated diffusion (periplasm) | 2-Acyl-sn-glycero-3-phosphoethanolamine (n-C16:0) [periplasm] -> 2-Acyl-sn-glycero-3-phosphoethanolamine (n-C16:0) [cytosol] | several | - | - | -
2-Acyl-sn-glycero-3-phosphoethanolamine (n-C16:1) transporter via facilitated diffusion (periplasm) | 2-Acyl-sn-glycero-3-phosphoethanolamine (n-C16:1) [periplasm] -> 2-Acyl-sn-glycero-3-phosphoethanolamine (n-C16:1) [cytosol] | several | - | - | -
2-Acyl-sn-glycero-3-phosphoethanolamine (n-C18:0) transporter via facilitated diffusion (periplasm) | 2-Acyl-sn-glycero-3-phosphoethanolamine (n-C18:0) [periplasm] -> 2-Acyl-sn-glycero-3-phosphoethanolamine (n-C18:0) [cytosol] | several | - | - | -
2-Acyl-sn-glycero-3-phosphoethanolamine (n-C18:1) transporter via facilitated diffusion (periplasm) | 2-Acyl-sn-glycero-3-phosphoethanolamine (n-C18:1) [periplasm] -> 2-Acyl-sn-glycero-3-phosphoethanolamine (n-C18:1) [cytosol] | several | - | - | -
2-Acyl-sn-glycero-3-phosphoglycerol (n-C12:0) transporter via facilitated diffusion (periplasm) | 2-Acyl-sn-glycero-3-phosphoglycerol (n-C12:0) [periplasm] -> 2-Acyl-sn-glycero-3-phosphoglycerol (n-C12:0) [cytosol] | several | - | - | -
2-Acyl-sn-glycero-3-phosphoglycerol (n-C14:0) transporter via facilitated diffusion (periplasm) | 2-Acyl-sn-glycero-3-phosphoglycerol (n-C14:0) [periplasm] -> 2-Acyl-sn-glycero-3-phosphoglycerol (n-C14:0) [cytosol] | several | - | - | -
2-Acyl-sn-glycero-3-phosphoglycerol (n-C16:1) transporter via facilitated diffusion (periplasm) | 2-Acyl-sn-glycero-3-phosphoglycerol (n-C16:1) [periplasm] -> 2-Acyl-sn-glycero-3-phosphoglycerol (n-C16:1) [cytosol] | several | - | - | -
2-Acyl-sn-glycero-3-phosphoglycerol (n-C18:0) transporter via facilitated diffusion (periplasm) | 2-Acyl-sn-glycero-3-phosphoglycerol (n-C18:0) [periplasm] -> 2-Acyl-sn-glycero-3-phosphoglycerol (n-C18:0) [cytosol] | several | - | - | -
2-Acyl-sn-glycero-3-phosphoglycerol (n-C18:1) transporter via facilitated diffusion (periplasm) | 2-Acyl-sn-glycero-3-phosphoglycerol (n-C18:1) [periplasm] -> 2-Acyl-sn-glycero-3-phosphoglycerol (n-C18:1) [cytosol] | several | - | - | -
2DHGLCNkt tpp | H+ [periplasm] + 2-Dehydro-D-gluconate [periplasm] -> H+ [cytosol] + 2-Dehydro-D-gluconate [cytosol] | several | - | - | -
4 hydroxyphenylacetate transport in via proton symport periplasm | H+ [periplasm] + 4-Hydroxyphenylacetate [periplasm] -> H+ [cytosol] + 4-Hydroxyphenylacetate [cytosol] | several | - | WP_051587704.1 | -
N-Acetyl-D-glucosamine transport via PEP:Pyr PTS  (periplasm) | Phosphoenolpyruvate [cytosol] + N-Acetyl-D-glucosamine [periplasm] -> N-Acetyl-D-glucosamine 6-phosphate [cytosol] + Pyruvate [cytosol] | several | - | WP_036580463.1 and WP_036581853.1 and WP_051587671.1 | -
Acetate reversible transport via proton symport (periplasm) | Acetate [periplasm] + H+ [periplasm] <-> Acetate [cytosol] + H+ [cytosol] | several | - | WP_036584427.1 | -
Adenine transport via proton symport (reversible) (periplasm) | Adenine [periplasm] + H+ [periplasm] <-> Adenine [cytosol] + H+ [cytosol] | several | - | WP_036582976.1 | -
Aspartate transport via proton symport (2 H) (periplasm) | L-Aspartate [periplasm] + 2 H+ [periplasm] -> L-Aspartate [cytosol] + 2 H+ [cytosol] | several | - | WP_036584427.1 | -
Benzoate transport in via proton symport (periplasm) | H+ [periplasm] + Benzoate [periplasm] -> H+ [cytosol] + Benzoate [cytosol] | several | - | WP_036584427.1 | -
CO2 transporter via diffusion (periplasm) | CO2 [periplasm] <-> CO2 [cytosol] | several | - | none (spontaneous) | -
L-cysteine export via facilitated transport | L-Cysteine [cytosol] -> L-Cysteine [periplasm] | several | - | WP_036582241.1 | -
D-alanine transport in via proton symport (periplasm) | D-Alanine [periplasm] + H+ [periplasm] -> D-Alanine [cytosol] + H+ [cytosol] | several | - | - | -
Ethanol reversible transport via diffusion (periplasm) | Ethanol [periplasm] <-> Ethanol [cytosol] | several | - | none (spontaneous) | -
Fatty-acid--CoA ligase (isovalerate transport via vectoral Co-A coupling) | ATP [cytosol] + Coenzyme A [cytosol] + H+ [periplasm] + 3-Methylbutanoic acid [periplasm] -> AMP [cytosol] + H+ [cytosol] + Diphosphate [cytosol] + Isovaleryl-CoA [cytosol] | several | - | - | -
Iron (II) transport via ABC system (GTP) (periplasm) | GTP [cytosol] + H2O [cytosol] + Fe2+ [periplasm] -> Fe2+ [cytosol] + GDP [cytosol] + H+ [cytosol] + Phosphate [cytosol] | several | - | WP_036583920.1 | -
Iron (III) transport via ABC system (GTP) (periplasm) | GTP [cytosol] + H2O [cytosol] + Fe3+ [periplasm] -> Fe3+ [cytosol] + GDP [cytosol] + H+ [cytosol] + Phosphate [cytosol] | several | - | WP_036583920.1 | -
D-fructose transport via PEP:Pyr PTS (periplasm) | Phosphoenolpyruvate [cytosol] + D-Fructose [periplasm] -> D-Fructose 1-phosphate [cytosol] + Pyruvate [cytosol] | several | - | (WP_036581853.1 and WP_036582338.1 and WP_036582346.1) or (WP_036580463.1 and WP_036581853.1 and WP_036582338.1 and WP_036582346.1) | -
Fumarate transport via proton symport (2 H) (periplasm) | Fumarate [periplasm] + 2 H+ [periplasm] -> Fumarate [cytosol] + 2 H+ [cytosol] | several | - | WP_036584427.1 | -
D-gluconate transport via proton symport, reversible (periplasm) | D-Gluconate [periplasm] + H+ [periplasm] <-> D-Gluconate [cytosol] + H+ [cytosol] | several | - | - | -
D-glucuronate transport via proton symport, reversible (periplasm) | D-Glucuronate [periplasm] + H+ [periplasm] <-> D-Glucuronate [cytosol] + H+ [cytosol] | several | - | - | -
Glycerol transport via channel (periplasm) | Glycerol [cytosol] <-> Glycerol [periplasm] | several | - | none (spontaneous) | -
H2O transport via diffusion (periplasm) | H2O [periplasm] <-> H2O [cytosol] | several | - | none (spontaneous) | -
H2s transport (periplasm) | Hydrogen sulfide [cytosol] -> Hydrogen sulfide [periplasm] | several | - | none (spontaneous) | -
Hydrogen transport diffusion (periplasm) | H2 [periplasm] <-> H2 [cytosol] | several | - | none (spontaneous) | -
Malate transport via proton symport (2 H) (periplasm) | 2 H+ [periplasm] + L-Malate [periplasm] -> 2 H+ [cytosol] + L-Malate [cytosol] | several | - | WP_036584427.1 | -
Methanol reversible transport via diffusion (periplasm) | Methanol [periplasm] <-> Methanol [cytosol] | several | - | none (spontaneous) | -
Methanesulfonate transport via ABC system (periplasm) | ATP [cytosol] + H2O [cytosol] + Methanesulfonate [periplasm] -> ADP [cytosol] + H+ [cytosol] + Methanesulfonate [cytosol] + Phosphate [cytosol] | several | - | (WP_036579680.1 and WP_036580872.1 and WP_036584056.1) or (WP_036584056.1 and WP_036585400.1 and WP_036666627.1) | -
Nickel transport out via antiport (periplasm) | Nickel [cytosol] + H+ [periplasm] + Potassium [periplasm] -> H+ [cytosol] + Potassium [cytosol] + Nickel [periplasm] | several | - | - | -
Oxaloacetate transport via proton symport 2 H  periplasm | 2 H+ [periplasm] + Oxaloacetate [periplasm] -> 2 H+ [cytosol] + Oxaloacetate [cytosol] | several | - | WP_036584427.1 | -
Orotate transport via proton symport (2 H) (periplasm) | 2 H+ [periplasm] + Orotate [periplasm] -> 2 H+ [cytosol] + Orotate [cytosol] | several | - | WP_036584427.1 | -
Oxalate:Formate antiporter (periplasm) | Formate [cytosol] + Oxalate [periplasm] <-> Oxalate [cytosol] + Formate [periplasm] | several | - | - | -
Phosphatidate transport via ABC system (n-C12:0, periplasm) | ATP [cytosol] + H2O [cytosol] + 1,2-didodecanoyl-sn-glycerol 3-phosphate [cytosol] -> ADP [cytosol] + H+ [cytosol] + Phosphate [cytosol] + 1,2-didodecanoyl-sn-glycerol 3-phosphate [periplasm] | several | - | WP_036584003.1 or WP_051587692.1 | -
Phosphatidate transport via ABC system (n-C14:0, periplasm) | ATP [cytosol] + H2O [cytosol] + 1,2-ditetradecanoyl-sn-glycerol 3-phosphate [cytosol] -> ADP [cytosol] + H+ [cytosol] + Phosphate [cytosol] + 1,2-ditetradecanoyl-sn-glycerol 3-phosphate [periplasm] | several | - | WP_036584003.1 or WP_051587692.1 | -
Phosphatidate transport via ABC system (n-C14:1, periplasm) | ATP [cytosol] + H2O [cytosol] + 1,2-ditetradec-7-enoyl-sn-glycerol 3-phosphate [cytosol] -> ADP [cytosol] + H+ [cytosol] + Phosphate [cytosol] + 1,2-ditetradec-7-enoyl-sn-glycerol 3-phosphate [periplasm] | several | - | WP_036584003.1 or WP_051587692.1 | -
Phosphatidate transport via ABC system (n-C16:0, periplasm) | ATP [cytosol] + H2O [cytosol] + 1,2-dihexadecanoyl-sn-glycerol 3-phosphate [cytosol] -> ADP [cytosol] + H+ [cytosol] + Phosphate [cytosol] + 1,2-dihexadecanoyl-sn-glycerol 3-phosphate [periplasm] | several | - | WP_036584003.1 or WP_051587692.1 | -
Phosphatidate transport via ABC system (n-C16:1, periplasm) | ATP [cytosol] + H2O [cytosol] + 1,2-dihexadec-9-enoyl-sn-glycerol 3-phosphate [cytosol] -> ADP [cytosol] + H+ [cytosol] + Phosphate [cytosol] + 1,2-dihexadec-9-enoyl-sn-glycerol 3-phosphate [periplasm] | several | - | WP_036584003.1 or WP_051587692.1 | -
Phosphatidate transport via ABC system (n-C18:1, periplasm) | ATP [cytosol] + H2O [cytosol] + 1,2-dioctadec-11-enoyl-sn-glycerol 3-phosphate [cytosol] -> ADP [cytosol] + H+ [cytosol] + Phosphate [cytosol] + 1,2-dioctadec-11-enoyl-sn-glycerol 3-phosphate [periplasm] | several | - | WP_036584003.1 or WP_051587692.1 | -
Phosphatidylethanolamine transport via ABC system (n-C12:0, periplasm) | ATP [cytosol] + H2O [cytosol] + Phosphatidylethanolamine (didodecanoyl, n-C12:0) [cytosol] -> ADP [cytosol] + H+ [cytosol] + Phosphate [cytosol] + Phosphatidylethanolamine (didodecanoyl, n-C12:0) [periplasm] | several | - | WP_036584003.1 or WP_051587692.1 or WP_081793655.1 | -
Phosphatidylethanolamine transport via ABC system (n-C14:0, periplasm) | ATP [cytosol] + H2O [cytosol] + Phosphatidylethanolamine (ditetradecanoyl, n-C14:0) [cytosol] -> ADP [cytosol] + H+ [cytosol] + Phosphate [cytosol] + Phosphatidylethanolamine (ditetradecanoyl, n-C14:0) [periplasm] | several | - | WP_036584003.1 or WP_051587692.1 | -
Phosphatidylethanolamine transport via ABC system (n-C16:0, periplasm) | ATP [cytosol] + H2O [cytosol] + Phosphatidylethanolamine (dihexadecanoyl, n-C16:0) [cytosol] -> ADP [cytosol] + H+ [cytosol] + Phosphate [cytosol] + Phosphatidylethanolamine (dihexadecanoyl, n-C16:0) [periplasm] | several | - | WP_036584003.1 or WP_051587692.1 or WP_081793655.1 | -
Phosphatidylethanolamine transport via ABC system (n-C16:1, periplasm) | ATP [cytosol] + H2O [cytosol] + Phosphatidylethanolamine (dihexadec-9enoyl, n-C16:1) [cytosol] -> ADP [cytosol] + H+ [cytosol] + Phosphate [cytosol] + Phosphatidylethanolamine (dihexadec-9enoyl, n-C16:1) [periplasm] | several | - | WP_036584003.1 or WP_051587692.1 or WP_081793655.1 | -
Phosphatidylethanolamine transport via ABC system (n-C18:0, periplasm) | ATP [cytosol] + H2O [cytosol] + Phosphatidylethanolamine (dioctadecanoyl, n-C18:0) [cytosol] -> ADP [cytosol] + H+ [cytosol] + Phosphate [cytosol] + Phosphatidylethanolamine (dioctadecanoyl, n-C18:0) [periplasm] | several | - | WP_036584003.1 or WP_051587692.1 or WP_081793655.1 | -
Phosphatidylethanolamine transport via ABC system (n-C18:1, periplasm) | ATP [cytosol] + H2O [cytosol] + Phosphatidylethanolamine (dioctadec-11-enoyl, n-C18:1) [cytosol] -> ADP [cytosol] + H+ [cytosol] + Phosphate [cytosol] + Phosphatidylethanolamine (dioctadec-11-enoyl, n-C18:1) [periplasm] | several | - | WP_036584003.1 or WP_051587692.1 or WP_081793655.1 | -
Phosphatidylglycerol transport via ABC system (n-C12:0, periplasm) | ATP [cytosol] + H2O [cytosol] + Phosphatidylglycerol (didodecanoyl, n-C12:0) [cytosol] -> ADP [cytosol] + H+ [cytosol] + Phosphate [cytosol] + Phosphatidylglycerol (didodecanoyl, n-C12:0) [periplasm] | several | - | WP_036584003.1 or WP_051587692.1 | -
Phosphatidylglycerol transport via ABC system (n-C14:0, periplasm) | ATP [cytosol] + H2O [cytosol] + Phosphatidylglycerol (ditetradecanoyl, n-C14:0) [cytosol] -> ADP [cytosol] + H+ [cytosol] + Phosphate [cytosol] + Phosphatidylglycerol (ditetradecanoyl, n-C14:0) [periplasm] | several | - | WP_036584003.1 or WP_051587692.1 | -
Phosphatidylglycerol transport via ABC system (n-C16:0, periplasm) | ATP [cytosol] + H2O [cytosol] + Phosphatidylglycerol (dihexadecanoyl, n-C16:0) [cytosol] -> ADP [cytosol] + H+ [cytosol] + Phosphate [cytosol] + Phosphatidylglycerol (dihexadecanoyl, n-C16:0) [periplasm] | several | - | WP_036584003.1 or WP_051587692.1 | -
Phosphatidylglycerol transport via ABC system (n-C16:1, periplasm) | ATP [cytosol] + H2O [cytosol] + Phosphatidylglycerol (dihexadec-9-enoyl, n-C16:1) [cytosol] -> ADP [cytosol] + H+ [cytosol] + Phosphate [cytosol] + Phosphatidylglycerol (dihexadec-9-enoyl, n-C16:1) [periplasm] | several | - | WP_036584003.1 or WP_051587692.1 | -
Phosphatidylglycerol transport via ABC system (n-C18:0, periplasm) | ATP [cytosol] + H2O [cytosol] + Phosphatidylglycerol (dioctadecanoyl, n-C18:0) [cytosol] -> ADP [cytosol] + H+ [cytosol] + Phosphate [cytosol] + Phosphatidylglycerol (dioctadecanoyl, n-C18:0) [periplasm] | several | - | WP_036584003.1 or WP_051587692.1 | -
Phosphatidylglycerol transport via ABC system (n-C18:1, periplasm) | ATP [cytosol] + H2O [cytosol] + Phosphatidylglycerol (dioctadec-11-enoyl, n-C18:1) [cytosol] -> ADP [cytosol] + H+ [cytosol] + Phosphate [cytosol] + Phosphatidylglycerol (dioctadec-11-enoyl, n-C18:1) [periplasm] | several | - | WP_036584003.1 or WP_051587692.1 | -
Phosphatidylglycerophosphate transport via ABC system (n-C12:0, periplasm) | ATP [cytosol] + H2O [cytosol] + Phosphatidylglycerophosphate (didodecanoyl, n-C12:0) [cytosol] -> ADP [cytosol] + H+ [cytosol] + Phosphate [cytosol] + Phosphatidylglycerophosphate (didodecanoyl, n-C12:0) [periplasm] | several | - | WP_036584003.1 or WP_051587692.1 or WP_081793655.1 | -
Phosphatidylglycerophosphate transport via ABC system (n-C14:0, periplasm) | ATP [cytosol] + H2O [cytosol] + Phosphatidylglycerophosphate (ditetradecanoyl, n-C14:0) [cytosol] -> ADP [cytosol] + H+ [cytosol] + Phosphate [cytosol] + Phosphatidylglycerophosphate (ditetradecanoyl, n-C14:0) [periplasm] | several | - | WP_036584003.1 or WP_051587692.1 | -
Phosphatidylglycerophosphate transport via ABC system (n-C16:0, periplasm) | ATP [cytosol] + H2O [cytosol] + Phosphatidylglycerophosphate (dihexadecanoyl, n-C16:0) [cytosol] -> ADP [cytosol] + H+ [cytosol] + Phosphate [cytosol] + Phosphatidylglycerophosphate (dihexadecanoyl, n-C16:0) [periplasm] | several | - | WP_036584003.1 or WP_051587692.1 or WP_081793655.1 | -
Phosphatidylglycerophosphate transport via ABC system (n-C16:1, periplasm) | ATP [cytosol] + H2O [cytosol] + Phosphatidylglycerophosphate (dihexadec-9-enoyl, n-C16:1) [cytosol] -> ADP [cytosol] + H+ [cytosol] + Phosphate [cytosol] + Phosphatidylglycerophosphate (dihexadec-9-enoyl, n-C16:1) [periplasm] | several | - | WP_036584003.1 or WP_051587692.1 or WP_081793655.1 | -
Phosphatidylglycerophosphate transport via ABC system (n-C18:0, periplasm) | ATP [cytosol] + H2O [cytosol] + Phosphatidylglycerophosphate (dioctadecanoyl, n-C18:0) [cytosol] -> ADP [cytosol] + H+ [cytosol] + Phosphate [cytosol] + Phosphatidylglycerophosphate (dioctadecanoyl, n-C18:0) [periplasm] | several | - | WP_036584003.1 or WP_051587692.1 or WP_081793655.1 | -
Phosphatidylglycerophosphate transport via ABC system (n-C18:1, periplasm) | ATP [cytosol] + H2O [cytosol] + Phosphatidylglycerophosphate (dioctadec-11-enoyl, n-C18:1) [cytosol] -> ADP [cytosol] + H+ [cytosol] + Phosphate [cytosol] + Phosphatidylglycerophosphate (dioctadec-11-enoyl, n-C18:1) [periplasm] | several | - | WP_036584003.1 or WP_051587692.1 or WP_081793655.1 | -
Phosphate transport in via three Na+ symporter (periplasm) | 3 Sodium [periplasm] + Phosphate [periplasm] -> 3 Sodium [cytosol] + Phosphate [cytosol] | several | - | WP_036580962.1 | -
Propanal transport via channel (periplasm) | Propanal [cytosol] <-> Propanal [periplasm] | several | - | - | -
Na+/Propionate symporter (periplasm) | Sodium [periplasm] + Propionate (n-C3:0) [periplasm] -> Sodium [cytosol] + Propionate (n-C3:0) [cytosol] | several | - | - | -
Putrescine transport via ABC system (periplasm) | ATP [cytosol] + H2O [cytosol] + Putrescine [periplasm] -> ADP [cytosol] + H+ [cytosol] + Phosphate [cytosol] + Putrescine [cytosol] | several | 3.6.3.31 | WP_036580872.1 | -
D-ribose transport via ABC system (periplasm) | ATP [cytosol] + H2O [cytosol] + D-Ribose [periplasm] -> ADP [cytosol] + H+ [cytosol] + Phosphate [cytosol] + D-Ribose [cytosol] | several | 3.6.3.17 | WP_036585606.1 or (WP_036582250.1 and WP_036582943.1 and WP_081793447.1) | -
D-sorbitol transport via PEP:Pyr PTS (periplasm) | Phosphoenolpyruvate [cytosol] + D-Sorbitol [periplasm] -> Pyruvate [cytosol] + D-Sorbitol 6-phosphate [cytosol] | several | - | WP_036580463.1 and WP_036581853.1 and WP_036583485.1 and WP_036583487.1 and WP_036583489.1 | -
Taurine transport via ABC system (periplasm) | ATP [cytosol] + H2O [cytosol] + Taurine [periplasm] -> ADP [cytosol] + H+ [cytosol] + Phosphate [cytosol] + Taurine [cytosol] | several | 3.6.3.36 | WP_036584056.1 and WP_036585400.1 and WP_036666627.1 | -
L-xylulose transport in via proton symport (periplasm) | H+ [periplasm] + L-Xylulose [periplasm] -> H+ [cytosol] + L-Xylulose [cytosol] | several | - | - | -
D-arabinose transport via proton symport (periplasm) | H+ [periplasm] + D Arabinose [periplasm] -> H+ [cytosol] + D Arabinose [cytosol] | several | - | - | -
D-arabinose transport via proton antiport (periplasm) | H+ [periplasm] + D Arabinose [cytosol] -> H+ [cytosol] + D Arabinose [periplasm] | several | - | WP_036583670.1 | -
Succinate transport via proton symport (2 H) (periplasm) | 2 H+ [periplasm] + Succinate [periplasm] -> 2 H+ [cytosol] + Succinate [cytosol] | several | - | WP_036584427.1 | -
Succinate transport out via proton antiport (periplasm) | Succinate [cytosol] + H+ [periplasm] -> H+ [cytosol] + Succinate [periplasm] | several | - | - | -

Subsystem: Transport, Inner Membrane